Organism: Amycolatopsis antarctica. Proteins placed by automatic annotation (unreviewed entries).

Sub-pathway: 4-amino-2-methyl-5-diphosphomethylpyrimidine from 5-amino-1-(5-phospho-D-ribosyl)imidazole
Step 2 of 3: hydroxymethylpyrimidine kinase (EC 2.7.1.49); phosphooxymethylpyrimidine kinase (EC 2.7.4.7). Genes: thiD (CFN78_22885, A0A263CXW9), thiD (CFN78_22910, A0A263D035)
  4-amino-5-hydroxymethyl-2-methylpyrimidine + ATP = 4-amino-2-methyl-5-(phosphooxymethyl)pyrimidine + ADP + H(+) [RHEA:23096]
  4-amino-2-methyl-5-(phosphooxymethyl)pyrimidine + ATP = 4-amino-2-methyl-5-(diphosphooxymethyl)pyrimidine + ADP [RHEA:19893]

Sub-pathway: thiamine phosphate from 4-amino-2-methyl-5-diphosphomethylpyrimidine and 4-methyl-5-(2-phosphoethyl)-thiazole
Step 1 of 1: thiamine phosphate synthase (EC 2.5.1.3). Genes: thiE (CFN78_22855, A0A263CYQ4)
  2-(2-carboxy-4-methylthiazol-5-yl)ethyl phosphate + 4-amino-2-methyl-5-(diphosphooxymethyl)pyrimidine + 2 H(+) = thiamine phosphate + CO2 + diphosphate [RHEA:47848]
  2-[(2R,5Z)-2-carboxy-4-methylthiazol-5(2H)-ylidene]ethyl phosphate + 4-amino-2-methyl-5-(diphosphooxymethyl)pyrimidine + 2 H(+) = thiamine phosphate + CO2 + diphosphate [RHEA:47844]
  4-methyl-5-(2-phosphooxyethyl)-thiazole + 4-amino-2-methyl-5-(diphosphooxymethyl)pyrimidine + H(+) = thiamine phosphate + diphosphate [RHEA:22328]

Sub-pathway: thiamine diphosphate from thiamine phosphate
Step 1 of 1: thiamine-phosphate kinase (EC 2.7.4.16). Genes: thiL (CFN78_07285, A0A263D745)
  thiamine phosphate + ATP = thiamine diphosphate + ADP [RHEA:15913]

Not placed at a step:
Member: glycine oxidase (EC 1.4.3.19). Genes: thiO (CFN78_22860, A0A263CYJ7)
  glycine + O2 + H2O = glyoxylate + H2O2 + NH4(+) [RHEA:11532]
Member: phosphomethylpyrimidine synthase (EC 4.1.99.17). Genes: thiC (CFN78_22915, A0A263CYK4)
  5-amino-1-(5-phospho-beta-D-ribosyl)imidazole + S-adenosyl-L-methionine = 4-amino-2-methyl-5-(phosphooxymethyl)pyrimidine + CO + 5'-deoxyadenosine + formate + L-methionine + 3 H(+) [RHEA:24840]
Member: thiazole synthase (EC 2.8.1.10). Genes: thiG (CFN78_22870, A0A263CXW1)
  [ThiS sulfur-carrier protein]-C-terminal-Gly-aminoethanethioate + 2-iminoacetate + 1-deoxy-D-xylulose 5-phosphate = [ThiS sulfur-carrier protein]-C-terminal Gly-Gly + 2-[(2R,5Z)-2-carboxy-4-methylthiazol-5(2H)-ylidene]ethyl phosphate + 2 H2O + H(+) [RHEA:26297]

Pathway: thiamine diphosphate biosynthesis (cofactor biosynthesis) in Amycolatopsis antarctica.
